Cytoskeleton organisation > microtubular network
Quercus lobata, MapMan bin assignment (PLAZA 5.0)

Identifier: 20.1
Parent bin: Cytoskeleton organisation
Child terms with annotated genes: Cytoskeleton organisation > microtubular network > alpha-beta-Tubulin heterodimer (16); Cytoskeleton organisation > microtubular network > microtubule Tubulin heterodimer formation (24); Cytoskeleton organisation > microtubular network > Kinesin microtubule-based motor protein activities (53); Cytoskeleton organisation > microtubular network > microtubule dynamics (27)

Cytoskeleton organisation > microtubular network > alpha-beta-Tubulin heterodimer (16):
TUB7 LOC115989726 TUB6 LOC115960230 LOC115962868 LOC115952706 LOC115971185 LOC115953195 LOC115967493 LOC115977455 LOC115954083 LOC115974498 LOC115976850 LOC115962209 LOC115994693 LOC115971286

Cytoskeleton organisation > microtubular network > microtubule Tubulin heterodimer formation (24):
- LOC115953420 (mitotic-spindle organizing protein 1A-like)
- AUG2 (HAUS augmin-like complex subunit)
- LOC115994002 (thioredoxin domain-containing protein PLP3B-like)
- QL01p018674
- QL07p024331
- QL04p058632
- QL07p006188
- AUG6 (HAUS augmin-like complex subunit)
- QL09p045970
- GCP4 (GAMMA-TUBULIN COMPLEX PROTEIN 4)
- QL07p008692
- NEDD1 (Transducin/WD40 repeat-like superfamily protein)
- QL04p059427
- QL04p073121
- QL07p024348
- EDE1 (ENDOSPERM DEFECTIVE protein (DUF566))
- QL04p053109
- AUG4 (HAUS augmin-like complex subunit)
- LOC115974237 (gamma-tubulin complex component 5-like)
- QL07p024412
- AUG3 (HAUS augmin-like complex subunit)
- LOC115956042 (Spc97 / Spc98 family of spindle pole body (SBP) component)
- QL07p008431
- QWRF8 (QWRF motif protein (DUF566))

Cytoskeleton organisation > microtubular network > Kinesin microtubule-based motor protein activities (53):
- MRH2 (Armadillo/beta-catenin repeat family protein / kinesin motor family protein)
- LOC115951327 (ATP binding microtubule motor family protein)
- QL02p012013
- TES (ATP binding microtubule motor family protein)
- QL08p054496
- POK1 (phragmoplast orienting kinesin 1)
- FRA1 (P-loop containing nucleoside triphosphate hydrolases superfamily protein)
- QL12p028601
- LOC115986859 (Di-glucose binding protein with Kinesin motor domain-containing protein)
- LOC115953455 (ATP binding microtubule motor family protein)
- LOC115972801 (kinesin-like protein KIN-14C)
- LOC115981612 (kinesin-like protein KIN-14U)
- QL07p001610
- LOC115982757 (P-loop containing nucleoside triphosphate hydrolases superfamily protein)
- HIK (ATP binding microtubule motor family protein)
- QL08p005909
- POK2 (phragmoplast orienting kinesin 2)
- LOC115965981 (ATP binding microtubule motor family protein)
- LOC115992106 (kinesin-like protein KIN-14C)
- ZWI (kinesin-like calmodulin-binding protein (ZWICHEL))
- LOC115981929 (kinesin-like protein KIN-14G)
- QL06p035637
- QL10p025322
- LOC115995421 (Di-glucose binding protein with Kinesin motor domain-containing protein)
- LOC115959337 (P-loop containing nucleoside triphosphate hydrolases superfamily protein)
- QL12p015521
- LOC115955667 (kinesin-like protein KIN-14N)
- LOC115976870 (P-loop containing nucleoside triphosphate hydrolases superfamily protein)
- LOC115982097 (P-loop containing nucleoside triphosphate hydrolases superfamily protein)
- LOC115995069 (kinesin-like protein KIN-4A)
- KP1 (kinesin-like protein 1)
- LOC115994039 (kinesin motor protein-like protein)
- PAKRP1 (phragmoplast-associated kinesin-related protein 1)
- QL93p0390_0005
- QL05p062269
- LOC115957622 (kinesin-like protein KIN-14N)
- LOC115991289 (ATP binding microtubule motor family protein)
- QL03p000149
- LOC115953446 (P-loop containing nucleoside triphosphate hydrolases superfamily protein)
- LOC115967746 (kinesin-like protein KIN-7E)
- QL07p009794
- LOC115959563 (kinesin-like protein KIN-14R)
- LOC115994261 (ATP binding microtubule motor family protein)
- QL12p032934
- LOC115988480 (P-loop containing nucleoside triphosphate hydrolases superfamily protein)
- LOC115952813 (ATP binding microtubule motor family protein)
- QL02p085427
- LOC115994822 (P-loop containing nucleoside triphosphate hydrolases superfamily protein)
- LOC115995177 (P-loop containing nucleoside triphosphate hydrolases superfamily protein)
- LOC115974439 (ATP binding microtubule motor family protein)
- QL11p045641
- LOC115982542 (ATP binding microtubule motor family protein)
- ZCF125 (P-loop containing nucleoside triphosphate hydrolases superfamily protein)

Cytoskeleton organisation > microtubular network > microtubule dynamics (27):
EB1A, LOC115953680, LOC115954058, LOC115954421, LOC115955159, LOC115959764, LOC115963566, LOC115963666, LOC115966078, LOC115967408, LOC115973806, LOC115974950, LOC115976276, LOC115976528, LOC115976977, LOC115977075, LOC115979065, LOC115982102, LOC115988390, LOC115992257, QL02p067333, QL03p067374, QL06p015791, QL93p0053_1022, QL93p0113_0005,
SP1L5, TOR1
